EMBL GEMs Lysinibacillus macroides DSM 54: Folate Metabolism
Organism: Lysinibacillus macroides DSM 54
10 reactions and 10 genes.
The model file names no subsystems; reactions are grouped by the subsystem or pathway that their identifiers have in BiGG, VMH, KEGG or MetaCyc, so a group may be only a fragment of its pathway.

- 2-Amino-4-hydroxy-6-(erythro-1,2,3-trihydroxypropyl)dihydropteridine triphosphate + 3 H2O -> Dihydroneopterin + 2 H+ + 3 Phosphate in the cytosol. Alkaline phosphatase  Dihydroneopterin (EC 3.1.3.1), encoded by WP_053995081.1.
- ATP + Formate + 5,6,7,8-Tetrahydrofolate -> 10-Formyltetrahydrofolate + ADP + Phosphate in the cytosol. Formate-tetrahydrofolate ligase (EC 6.3.4.3), encoded by WP_053994445.1.
- H2O + 5,10-Methenyltetrahydrofolate <-> 10-Formyltetrahydrofolate + H+ in the cytosol. Methenyltetrahydrofolate cyclohydrolase (EC 3.5.4.9), encoded by WP_053994445.1 or WP_053995997.1.
- Glycolaldehyde + H2O + NAD+ -> Glycolate + 2 H+ + NADH in the cytosol. Glycolaldehyde dehydrogenase (EC 1.2.1.21), encoded by WP_053993415.1 or WP_053993542.1 or WP_053993547.1.
- ATP + 2 Amino 4 hydroxy 6 hydroxymethyl 7 8 dihydropteridine -> AMP + H+ + 2 Amino 4 hydroxy 6 hydroxymethyl 7 8 dihydropteridine diphosphate in the cytosol. 2-amino-4-hydroxy-6-hydroxymethyldihydropteridine diphosphokinase, encoded by WP_053997015.1.
- 4-Aminobenzoate + 2 Amino 4 hydroxy 6 hydroxymethyl 7 8 dihydropteridine diphosphate -> Dihydropteroate + Diphosphate in the cytosol. Dihydropteroate synthase (EC 2.5.1.15), encoded by WP_053997017.1.
- 5,10-Methylenetetrahydrofolate + NADP+ <-> 5,10-Methenyltetrahydrofolate + NADPH in the cytosol. Methylenetetrahydrofolate dehydrogenase (NADP) (EC 1.5.1.5), encoded by WP_053994445.1.
- 2 H+ + 5,10-Methylenetetrahydrofolate + NADPH -> 5-Methyltetrahydrofolate + NADP+ in the cytosol. 5 10 methylenetetrahydrofolatereductase  NADPH (EC 1.5.1.20), encoded by WP_053995328.1.
- 7,8-Dihydrofolate + NADP+ <-> NADPH + Folate in the cytosol. Dihydrofolate reductase, encoded by WP_053994768.1.
- NADPH + Folate -> 7,8-Dihydrofolate + NADP+ in the cytosol. Folate reductase (EC 1.5.1.3), encoded by WP_053994768.1.